Pathway: Vitamin B6 metabolism - Actinomyces israelii
KEGG pathway air00750
Organism: Actinomyces israelii (Prokaryotes > Bacteria > Actinomycetota > Actinomyces)
The steps and any description are KEGG's general ones. This genome's genes are matched to them by orthology.
Class: Metabolism > Metabolism of cofactors and vitamins

## Reactions
- 2-Oxo-3-hydroxy-4-phosphobutanoate <=> O-Phospho-4-hydroxy-L-threonine. O-Phospho-4-hydroxy-L-threonine + 2-Oxoglutarate <=> 2-Oxo-3-hydroxy-4-phosphobutanoate + L-Glutamate (R05085, EC 2.6.1.52). Catalysed by phosphoserine aminotransferase: serC (NCTC12972_01953).
- D-Ribose 5-phosphate + D-Glyceraldehyde 3-phosphate + L-Glutamine => Pyridoxal phosphate. D-Ribose 5-phosphate + D-Glyceraldehyde 3-phosphate + L-Glutamine <=> Pyridoxal phosphate + L-Glutamate + 3 H2O + Orthophosphate (R10089, EC 4.3.3.6). Catalysed by pyridoxal 5'-phosphate synthase pdxS subunit: pdxS (NCTC12972_00891); pyridoxal 5'-phosphate synthase pdxT subunit: pdxT (NCTC12972_00890).
- O-Phospho-4-hydroxy-L-threonine => 4-Hydroxy-L-threonine. O-Phospho-4-hydroxy-L-threonine + H2O <=> 4-Hydroxy-L-threonine + Orthophosphate (R05086, EC 4.2.3.1). Catalysed by threonine synthase: thrC (NCTC12972_01908).
- Pyridoxal => Pyridoxal phosphate. ATP + Pyridoxal <=> ADP + Pyridoxal phosphate (R00174, EC 2.7.1.35). Catalysed by pyridoxine kinase: pdxK (NCTC12972_01979).
- Pyridoxine => Pyridoxine phosphate. ATP + Pyridoxine <=> ADP + Pyridoxine phosphate (R01909, EC 2.7.1.35). Catalysed by pyridoxine kinase: pdxK.
- Pyridoxamine => Pyridoxamine phosphate. ATP + Pyridoxamine <=> ADP + Pyridoxamine phosphate (R02493, EC 2.7.1.35). Catalysed by pyridoxine kinase: pdxK.

## Modules complete in this genome
- Pyridoxal phosphate biosynthesis, R5P + glyceraldehyde-3P + glutamine => pyridoxal-P (M00916)
